Phenylalanine, tyrosine and tryptophan biosynthesis - Francisella salina
KEGG pathway frt00400
Organism: Francisella salina (Prokaryotes > Bacteria > other Gammaproteobacteria > Francisella)
The steps and any description are KEGG's general ones. This genome's genes are matched to them by orthology.
Class: Metabolism > Amino acid metabolism

[Shikimate pathway, phosphoenolpyruvate + erythrose-4P => chorismate (module M00022, complete in this genome)]
Step 1: Phosphoenolpyruvate + D-Erythrose 4-phosphate => 2-Dehydro-3-deoxy-D-arabino-heptonate 7-phosphate. Phosphoenolpyruvate + D-Erythrose 4-phosphate + H2O <=> 2-Dehydro-3-deoxy-D-arabino-heptonate 7-phosphate + Orthophosphate (R01826, EC 2.5.1.54). Catalysed by 3-deoxy-7-phosphoheptulonate synthase: F7308_1347.
Step 2: 2-Dehydro-3-deoxy-D-arabino-heptonate 7-phosphate => 3-Dehydroquinate. 2-Dehydro-3-deoxy-D-arabino-heptonate 7-phosphate <=> 3-Dehydroquinate + Orthophosphate (R03083, EC 4.2.3.4). Catalysed by 3-dehydroquinate synthase: F7308_1238.
Step 3: 3-Dehydroquinate <=> 3-Dehydroshikimate. 3-Dehydroquinate <=> 3-Dehydroshikimate + H2O (R03084, EC 4.2.1.10). Catalysed by 3-dehydroquinate dehydratase II: F7308_1778.
Step 4: 3-Dehydroshikimate <=> Shikimate. Shikimate + NADP+ <=> 3-Dehydroshikimate + NADPH + H+ (R02413, EC 1.1.1.25). Catalysed by shikimate dehydrogenase: F7308_0063.
Step 5: Shikimate => Shikimate 3-phosphate. ATP + Shikimate <=> ADP + Shikimate 3-phosphate (R02412, EC 2.7.1.71). Catalysed by shikimate kinase: F7308_1237.
Step 6: Shikimate 3-phosphate <=> 5-O-(1-Carboxyvinyl)-3-phosphoshikimate. Phosphoenolpyruvate + Shikimate 3-phosphate <=> Orthophosphate + 5-O-(1-Carboxyvinyl)-3-phosphoshikimate (R03460, EC 2.5.1.19). Catalysed by 3-phosphoshikimate 1-carboxyvinyltransferase: F7308_1595.
Step 7: 5-O-(1-Carboxyvinyl)-3-phosphoshikimate => Chorismate. 5-O-(1-Carboxyvinyl)-3-phosphoshikimate <=> Chorismate + Orthophosphate (R01714, EC 4.2.3.5). Catalysed by chorismate synthase: F7308_0416.

[Tryptophan biosynthesis, chorismate => tryptophan (module M00023, complete in this genome)]
Step 1: Chorismate => Anthranilate. Chorismate + Ammonia <=> Anthranilate + Pyruvate + H2O (R00985, EC 4.1.3.27). Catalysed by anthranilate synthase component I: F7308_1978; anthranilate synthase component II: F7308_1325, F7308_1977. Alternatively: Chorismate + L-Glutamine <=> Anthranilate + Pyruvate + L-Glutamate (R00986, EC 4.1.3.27). Catalysed by anthranilate synthase component I: F7308_1978; anthranilate synthase component II: F7308_1325, F7308_1977.
Step 2: Anthranilate <=> N-(5-Phospho-D-ribosyl)anthranilate. N-(5-Phospho-D-ribosyl)anthranilate + Diphosphate <=> Anthranilate + 5-Phospho-alpha-D-ribose 1-diphosphate (R01073, EC 2.4.2.18). Catalysed by anthranilate phosphoribosyltransferase: F7308_1976.
Step 3: N-(5-Phospho-D-ribosyl)anthranilate <=> 1-(2-Carboxyphenylamino)-1-deoxy-D-ribulose 5-phosphate (R03509, EC 5.3.1.24). Catalysed by indole-3-glycerol phosphate synthase / phosphoribosylanthranilate isomerase: F7308_1972.
Step 4: 1-(2-Carboxyphenylamino)-1-deoxy-D-ribulose 5-phosphate <=> Indoleglycerol phosphate. 1-(2-Carboxyphenylamino)-1-deoxy-D-ribulose 5-phosphate <=> Indoleglycerol phosphate + CO2 + H2O (R03508, EC 4.1.1.48). Catalysed by indole-3-glycerol phosphate synthase / phosphoribosylanthranilate isomerase: F7308_1972.
Step 5: Indoleglycerol phosphate <=> L-Tryptophan. L-Serine + Indoleglycerol phosphate <=> L-Tryptophan + D-Glyceraldehyde 3-phosphate + H2O (R02722, EC 4.2.1.20). Catalysed by tryptophan synthase alpha chain: F7308_1923; tryptophan synthase beta chain: F7308_1922.

[Phenylalanine biosynthesis, chorismate => phenylpyruvate => phenylalanine (module M00024, partly present)]
Step 1: Chorismate <=> Prephenate (R01715, EC 5.4.99.5). Catalysed by chorismate mutase: F7308_0034; chorismate mutase: F7308_0376.
Step 2: Prephenate => Phenylpyruvate. Prephenate <=> Phenylpyruvate + H2O + CO2 (R01373, EC 4.2.1.51, 4.2.1.91). Catalysed by cyclohexadienyl dehydratase: F7308_0183; prephenate dehydratase: F7308_1628.
Step 3: Phenylpyruvate <=> L-Phenylalanine. L-Phenylalanine + 2-Oxoglutarate <=> Phenylpyruvate + L-Glutamate (R00694, EC 2.6.1.1, 2.6.1.9). Catalysed by aspartate aminotransferase: F7308_0424, F7308_1226, F7308_1871; histidinol-phosphate aminotransferase: F7308_1179.

[Tyrosine biosynthesis, chorismate => HPP => tyrosine (module M00025, partly present)]
Step 1: Chorismate <=> Prephenate. Reaction R01715 (F7308_0034, F7308_0376), as in step 1 of module M00024.
Step 2: Prephenate <=> 3-(4-Hydroxyphenyl)pyruvate. Prephenate + NAD+ <=> 3-(4-Hydroxyphenyl)pyruvate + CO2 + NADH + H+ (R01728, EC 1.3.1.12). Catalysed by prephenate dehydrogenase: F7308_0040.
Step 3: 3-(4-Hydroxyphenyl)pyruvate <=> L-Tyrosine. L-Tyrosine + 2-Oxoglutarate <=> 3-(4-Hydroxyphenyl)pyruvate + L-Glutamate (R00734, EC 2.6.1.1, 2.6.1.9). Catalysed by aspartate aminotransferase: F7308_0424, F7308_1226, F7308_1871; histidinol-phosphate aminotransferase: F7308_1179.

[Further reactions]
  L-Arogenate => L-Phenylalanine. L-Arogenate <=> L-Phenylalanine + H2O + CO2 (R00691, EC 4.2.1.51, 4.2.1.91). Catalysed by cyclohexadienyl dehydratase: F7308_0183; prephenate dehydratase: F7308_1628.
  Indoleglycerol phosphate <=> Indole. Indoleglycerol phosphate <=> Indole + D-Glyceraldehyde 3-phosphate (R02340, EC 4.2.1.20). Catalysed by tryptophan synthase alpha chain: F7308_1923; tryptophan synthase beta chain: F7308_1922.
  Indole => L-Tryptophan. L-Serine + Indole <=> L-Tryptophan + H2O (R00674, EC 4.2.1.20). Catalysed by tryptophan synthase alpha chain: F7308_1923; tryptophan synthase beta chain: F7308_1922.

[Modules complete in this genome]
  Shikimate pathway, phosphoenolpyruvate + erythrose-4P => chorismate (M00022)
  Tryptophan biosynthesis, chorismate => tryptophan (M00023)
